Target: MIR22HG
Organism: Homo sapiens
Evidence: text mining, prediction, high-throughput screens or automatic expansion of pathway diagrams; not curated as such by hand
Identifier: Q0VDD5
Protein name: Putative uncharacterized protein encoded by MIR22HG

Text-mined or predicted regulation:
1. Transcription factors without a cited paper, each regulates transcription of MIR22HG: BACH1, HBP1, IRF3, MXI1, PRDM1, RFX5, SIX5, SMAD5, TGIF2, USF2, ZNF318 [ReMap, DoRothEA confidence D]; CEBPA, CTCF, EGR1, ETS1, FOS, HNF4A, STAT1, TFAP2C [PAZAR, DoRothEA confidence D]; NFYA, NFYB [ENCODE-proximal, ReMap, DoRothEA confidence D]; NR3C1, SIN3A, SP1 [ENCODE-proximal]